# Peptidoglycan biosynthesis - Rufibacter radiotolerans
KEGG pathway ruf00550
Organism: Rufibacter radiotolerans (Prokaryotes > Bacteria > Bacteroidota > Rufibacter)
Derived from the reference map by orthology, which does not show that the pathway is active here.
Only part of this genome's gene assignments is listed here.
Class: Metabolism > Glycan biosynthesis and metabolism

Reactions
UDP-N-acetyl-alpha-D-glucosamine => UDP-N-acetyl-3-(1-carboxyvinyl)-D-glucosamine. Phosphoenolpyruvate + UDP-N-acetyl-alpha-D-glucosamine <=> UDP-N-acetyl-3-(1-carboxyvinyl)-D-glucosamine + Orthophosphate (R00660, EC 2.5.1.7). Catalysed by UDP-N-acetylglucosamine 1-carboxyvinyltransferase: TH63_05470.
UDP-N-acetyl-3-(1-carboxyvinyl)-D-glucosamine => UDP-N-acetylmuramate. UDP-N-acetylmuramate + NAD+ <=> UDP-N-acetyl-3-(1-carboxyvinyl)-D-glucosamine + NADH + H+ (R03191, EC 1.3.1.98). Catalysed by UDP-N-acetylmuramate dehydrogenase: TH63_09060.
UDP-N-acetylmuramate => UDP-N-acetylmuramoyl-L-alanine. ATP + UDP-N-acetylmuramate + L-Alanine <=> ADP + Orthophosphate + UDP-N-acetylmuramoyl-L-alanine (R03193, EC 6.3.2.8). Catalysed by UDP-N-acetylmuramate--alanine ligase: TH63_10495.
UDP-N-acetylmuramoyl-L-alanine => UDP-N-acetylmuramoyl-L-alanyl-D-glutamate. ATP + UDP-N-acetylmuramoyl-L-alanine + D-Glutamate <=> ADP + Orthophosphate + UDP-N-acetylmuramoyl-L-alanyl-D-glutamate (R02783, EC 6.3.2.9). Catalysed by UDP-N-acetylmuramoylalanine--D-glutamate ligase: TH63_10510.
UDP-N-acetylmuramoyl-L-alanyl-gamma-D-glutamyl-L-lysine + D-Alanyl-D-alanine => UDPMurNAc(oyl-L-Ala-D-gamma-Glu-L-Lys-D-Ala-D-Ala). ATP + UDP-N-acetylmuramoyl-L-alanyl-gamma-D-glutamyl-L-lysine + D-Alanyl-D-alanine <=> ADP + Orthophosphate + UDPMurNAc(oyl-L-Ala-D-gamma-Glu-L-Lys-D-Ala-D-Ala) (R04573, EC 6.3.2.10). Catalysed by Alr-MurF fusion protein: TH63_16555; UDP-N-acetylmuramoyl-tripeptide--D-alanyl-D-alanine ligase: TH63_15240.
UDPMurNAc(oyl-L-Ala-D-gamma-Glu-L-Lys-D-Ala-D-Ala) + di-trans,poly-cis-Undecaprenyl phosphate => MurAc(oyl-L-Ala-D-gamma-Glu-L-Lys-D-Ala-D-Ala)-diphospho-undecaprenol. UDPMurNAc(oyl-L-Ala-D-gamma-Glu-L-Lys-D-Ala-D-Ala) + di-trans,poly-cis-Undecaprenyl phosphate <=> UMP + MurAc(oyl-L-Ala-D-gamma-Glu-L-Lys-D-Ala-D-Ala)-diphospho-undecaprenol (R05629, EC 2.7.8.13). Catalysed by phospho-N-acetylmuramoyl-pentapeptide-transferase: TH63_10515.
MurAc(oyl-L-Ala-D-gamma-Glu-L-Lys-D-Ala-D-Ala)-diphospho-undecaprenol => Undecaprenyl-diphospho-N-acetylmuramoyl-(N-acetylglucosamine)-L-alanyl-gamma-D-glutamyl-L-lysyl-D-alanyl-D-alanine. MurAc(oyl-L-Ala-D-gamma-Glu-L-Lys-D-Ala-D-Ala)-diphospho-undecaprenol + UDP-N-acetyl-alpha-D-glucosamine <=> Undecaprenyl-diphospho-N-acetylmuramoyl-(N-acetylglucosamine)-L-alanyl-gamma-D-glutamyl-L-lysyl-D-alanyl-D-alanine + UDP (R05662, EC 2.4.1.227). Catalysed by UDP-N-acetylglucosamine--N-acetylmuramyl-(pentapeptide) pyrophosphoryl-undecaprenol N-acetylglucosamine transferase: TH63_10500.
UDP-N-acetylmuramoyl-L-alanyl-D-glutamate => UDP-N-acetylmuramoyl-L-alanyl-gamma-D-glutamyl-meso-2,6-diaminopimelate. ATP + UDP-N-acetylmuramoyl-L-alanyl-D-glutamate + meso-2,6-Diaminoheptanedioate <=> ADP + Orthophosphate + UDP-N-acetylmuramoyl-L-alanyl-gamma-D-glutamyl-meso-2,6-diaminopimelate (R02788, EC 6.3.2.13). Catalysed by UDP-N-acetylmuramoyl-L-alanyl-D-glutamate--2,6-diaminopimelate ligase: TH63_10520.
UDP-N-acetylmuramoyl-L-alanyl-gamma-D-glutamyl-meso-2,6-diaminopimelate + D-Alanyl-D-alanine => UDP-N-acetylmuramoyl-L-alanyl-D-glutamyl-6-carboxy-L-lysyl-D-alanyl-D-alanine. ATP + UDP-N-acetylmuramoyl-L-alanyl-gamma-D-glutamyl-meso-2,6-diaminopimelate + D-Alanyl-D-alanine <=> ADP + Orthophosphate + UDP-N-acetylmuramoyl-L-alanyl-D-glutamyl-6-carboxy-L-lysyl-D-alanyl-D-alanine (R04617, EC 6.3.2.10). Catalysed by Alr-MurF fusion protein: TH63_16555; UDP-N-acetylmuramoyl-tripeptide--D-alanyl-D-alanine ligase: TH63_15240.
UDP-N-acetylmuramoyl-L-alanyl-D-glutamyl-6-carboxy-L-lysyl-D-alanyl-D-alanine + di-trans,poly-cis-Undecaprenyl phosphate => Undecaprenyl-diphospho-N-acetylmuramoyl-L-alanyl-D-glutamyl-meso-2,6-diaminopimeloyl-D-alanyl-D-alanine. UDP-N-acetylmuramoyl-L-alanyl-D-glutamyl-6-carboxy-L-lysyl-D-alanyl-D-alanine + di-trans,poly-cis-Undecaprenyl phosphate <=> UMP + Undecaprenyl-diphospho-N-acetylmuramoyl-L-alanyl-D-glutamyl-meso-2,6-diaminopimeloyl-D-alanyl-D-alanine (R05630, EC 2.7.8.13). Catalysed by phospho-N-acetylmuramoyl-pentapeptide-transferase: TH63_10515.
Undecaprenyl-diphospho-N-acetylmuramoyl-L-alanyl-D-glutamyl-meso-2,6-diaminopimeloyl-D-alanyl-D-alanine => Undecaprenyl-diphospho-N-acetylmuramoyl-(N-acetylglucosamine)-L-alanyl-D-glutamyl-meso-2,6-diaminopimeloyl-D-alanyl-D-alanine. Undecaprenyl-diphospho-N-acetylmuramoyl-L-alanyl-D-glutamyl-meso-2,6-diaminopimeloyl-D-alanyl-D-alanine + UDP-N-acetyl-alpha-D-glucosamine <=> Undecaprenyl-diphospho-N-acetylmuramoyl-(N-acetylglucosamine)-L-alanyl-D-glutamyl-meso-2,6-diaminopimeloyl-D-alanyl-D-alanine + UDP (R05032, EC 2.4.1.227). Catalysed by UDP-N-acetylglucosamine--N-acetylmuramyl-(pentapeptide) pyrophosphoryl-undecaprenol N-acetylglucosamine transferase: TH63_10500.
UDP-N-acetyl-3-(1-carboxyvinyl)-D-glucosamine => UDP-N-acetylmuramate. UDP-N-acetylmuramate + NADP+ <=> UDP-N-acetyl-3-(1-carboxyvinyl)-D-glucosamine + NADPH + H+ (R03192, EC 1.3.1.98). Catalysed by UDP-N-acetylmuramate dehydrogenase: TH63_09060.
D-Alanine <=> D-Alanyl-D-alanine. ATP + 2 D-Alanine <=> ADP + Orthophosphate + D-Alanyl-D-alanine (R01150, EC 6.3.2.4). Catalysed by D-alanine-D-alanine ligase: TH63_10240.
trans,trans-Farnesyl diphosphate => di-trans,poly-cis-Undecaprenyl diphosphate. trans,trans-Farnesyl diphosphate + 8 Isopentenyl diphosphate <=> di-trans,poly-cis-Undecaprenyl diphosphate + 8 Diphosphate (R06447, EC 2.5.1.31). Catalysed by undecaprenyl diphosphate synthase: TH63_16420.
di-trans,poly-cis-Undecaprenyl diphosphate => di-trans,poly-cis-Undecaprenyl phosphate. di-trans,poly-cis-Undecaprenyl diphosphate + H2O <=> di-trans,poly-cis-Undecaprenyl phosphate + Orthophosphate (R05627, EC 3.6.1.27). Catalysed by undecaprenyl-diphosphatase: TH63_05940; undecaprenyl-diphosphatase: TH63_07380.

Other genes on the map
TH63_10505: cell division protein FtsW [K03588; EC 2.4.99.28]
TH63_07015: peptidoglycan transglycosylase [K03814; EC 2.4.99.28]
TH63_01610: transglycosylase [K05366; EC 2.4.99.28, 3.4.16.4]
TH63_18855: transglycosylase [K05366; EC 2.4.99.28, 3.4.16.4]
TH63_04785: glycosyl transferase [K05367; EC 2.4.99.28]
TH63_14140: peptidoglycan glycosyltransferase [K05515; EC 3.4.16.4]
TH63_14135: rod shape-determining protein RodA [K05837; EC 2.4.99.28]
TH63_16820: peptidase S13 [K07259; EC 3.4.16.4, 3.4.21.-]
